DTTP biosynthesis in Anaplasma centrale str. Israel

Class: Pyrimidine metabolism. Proteins placed by automatic annotation (unreviewed entries).

Member: thymidylate synthase (FAD) (EC 2.1.1.148). Genes: thyX (ACIS_01106, D1ASX2)
  dUMP + (6R)-5,10-methylene-5,6,7,8-tetrahydrofolate + NADPH + H(+) = dTMP + (6S)-5,6,7,8-tetrahydrofolate + NADP(+) [RHEA:29043]
